Notch signaling pathway - Aedes albopictus (Asian tiger mosquito)
KEGG pathway aalb04330
Organism: Aedes albopictus (Asian tiger mosquito) (Eukaryotes > Animals > Insects > Diptera)
Genes are placed on KEGG's reference pathway by orthology. The organism may not use every step.
Class: Environmental Information Processing > Signal transduction

The Notch signaling pathway is an evolutionarily conserved, intercellular signaling mechanism essential for proper embryonic development in all metazoan organisms in the Animal kingdom. The Notch proteins (Notch1-Notch4 in vertebrates) are single-pass receptors that are activated by the Delta (or Delta-like) and Jagged/Serrate families of membrane-bound ligands. They are transported to the plasma membrane as cleaved, but otherwise intact polypeptides. Interaction with ligand leads to two additional proteolytic cleavages that liberate the Notch intracellular domain (NICD) from the plasma membrane. The NICD translocates to the nucleus, where it forms a complex with the DNA binding protein CSL, displacing a histone deacetylase (HDAc)-co-repressor (CoR) complex from CSL. Components of an activation complex, such as MAML1 and histone acetyltransferases (HATs), are recruited to the NICD-CSL complex, leading to the transcriptional activation of Notch target genes.

Interactions and regulation (reference wiring, genes placed by orthology):
109623129 [FNG] activates and inhibits 109402629 [NOTCH1].
109402629 [NOTCH1] activates dx/109422972 [DTX].
109402629 [NOTCH1] is linked to Su(H) via Notch intracellular domain.
Su(H) binds Bx42.
Su(H) induces expression of Hey.
Delta activates 109402629 [NOTCH1].
Ser/115260224 [JAG1] activates and inhibits 109402629 [NOTCH1].
Tace activates 109402629 [NOTCH1].
numb/109432873 [NUMBL] inhibits 109402629 [NOTCH1].
The complex of 109409324 [APH1]/109419101 [APH1]/115258583 [APH1] + Psn/109402427 [PSEN1] + 109419961 [PSENEN] + Nct activates 109402629 [NOTCH1].
The complex of nej group (nej, Gcn5, 109427247 [PCAF], 115253572 [PCAF]) + 109402124 [MAML] activates Su(H).
dsh inhibits 109402629 [NOTCH1].
The complex of HDAC1/109429076 [HDAC1_2] + 109429301 [CTBP] + 109397172 [HAIRLESS]/109407348 [HAIRLESS] inhibits Su(H).
The complex of HDAC1/109429076 [HDAC1_2] + gro group (gro, 109408707 [GRO], 109428914 [GRO], 115267745 [GRO]) + 109397172 [HAIRLESS]/109407348 [HAIRLESS] inhibits Su(H).
The complex of HDAC1/109429076 [HDAC1_2] + 109430675 [CIR]/115270230 [CIR]/115270233 [CIR] inhibits Su(H).

Genes:
Delta (109411919): neurogenic locus protein delta isoform X1 [K06051]
Ser (109424815): LOW QUALITY PROTEIN: protein serrate-like [K06052]
115260224: protein serrate-like [K06052]
109623129: fringe glycosyltransferase [K05948; EC 2.4.1.222]
109402629: neurogenic locus Notch protein [K02599]
Su(H) (109407327): suppressor of hairless protein [K06053]
Hey (109418113): hairy/enhancer-of-split related with YRPW motif protein [K09091]
dsh (115266517): segment polarity protein dishevelled-like isoform X1 [K02353]
numb (109401369): protein numb-like isoform X1 [K06057]
109432873: protein numb-like isoform X1 [K06057]
dx (109403574): protein deltex [K06058; EC 2.3.2.27]
109422972: LOW QUALITY PROTEIN: protein deltex-like [K06058; EC 2.3.2.27]
Tace (109424331): ADAM 17-like protease [K06059; EC 3.4.24.86]
109402427: LOW QUALITY PROTEIN: presenilin homolog [K04505; EC 3.4.23.-]
Psn (109405451): presenilin homolog isoform X1 [K04505; EC 3.4.23.-]
109419961: gamma-secretase subunit pen-2 [K06170]
Nct (109404021): LOW QUALITY PROTEIN: nicastrin-like [K06171]
109409324: gamma-secretase subunit Aph-1 [K06172]
109419101: gamma-secretase subunit Aph-1-like [K06172]
115258583: gamma-secretase subunit Aph-1-like [K06172]
109402124: neurogenic protein mastermind-like [K06061]
nej (109428415): CREB-binding protein isoform X1 [K04498; EC 2.3.1.48]
Gcn5 (109411614): histone acetyltransferase KAT2A-like [K06062; EC 2.3.1.48]
109427247: histone acetyltransferase KAT2A-like [K06062; EC 2.3.1.48]
115253572: histone acetyltransferase KAT2A-like [K06062; EC 2.3.1.48]
Bx42 (109425244): puff-specific protein Bx42-like [K06063]
109397172: protein hairless [K06064]
109407348: LOW QUALITY PROTEIN: protein hairless-like [K06064]
109429301: C-terminal-binding protein-like isoform X1 [K04496; EC 1.1.1.428]
109408707: protein groucho-like [K04497]
gro (109413694): protein groucho-like isoform X1 [K04497]
109428914: protein groucho [K04497]
115267745: protein groucho-like isoform X1 [K04497]
109430675: corepressor interacting with RBPJ 1 [K06066]
115270230: LOW QUALITY PROTEIN: corepressor interacting with RBPJ 1-like [K06066]
115270233: corepressor interacting with RBPJ 1-like [K06066]
HDAC1 (109399284): histone deacetylase Rpd3 [K06067; EC 3.5.1.98]
109429076: histone deacetylase Rpd3 [K06067; EC 3.5.1.98]
